Organism: Tarenaya hassleriana
Source: PlantRegMap
Method: promoter scan with the factor's binding motif, no further support

Genes with the motif in their promoter (594):
LOC104817346, LOC104825344, LOC104812541, LOC104799222, LOC104800793, LOC104821558, LOC104821623, LOC104803538, LOC104813385, LOC104810583, LOC104814601, LOC104802132, LOC104821310, LOC104814316, LOC104807699, LOC104816028, LOC104801229, LOC104812030, LOC104808617, LOC104823368, LOC104827732, LOC104820914, LOC104826735, LOC104821948, LOC104827000,
LOC104813827, LOC104801853, LOC104811854, LOC104811458, LOC104826149, LOC104807186, LOC104818033, LOC104815984, LOC104808045, LOC104812239, LOC104803343, LOC104804373, LOC104804461, LOC104823905, LOC104818073, LOC104809497, LOC104819747, LOC104820415, LOC104824043, LOC104801541, LOC104819766, LOC104818409, LOC104817369, LOC104800703, LOC104819713,
LOC104824512, LOC104801294, LOC104800701, LOC104818921, LOC104827430, LOC104824872, LOC104801572, LOC104824008, LOC104813388, LOC104806987, LOC104821670, LOC104824046, LOC104822240, LOC104805858, LOC104802730, LOC104805469, LOC104807101, LOC104811611, LOC104806644, LOC104815506, LOC104802527, LOC104820535, LOC104807001, LOC104821524, LOC104820067,
LOC104814589, LOC104803135, LOC104804627, LOC104819679, LOC104827659, LOC104817086, LOC104801790, LOC104814015, LOC104809861, LOC104820110, LOC104821205, LOC104798702, LOC104807530, LOC104822479, LOC104808552, LOC104814371, LOC104805470, LOC104812039, LOC104824499, TRNAA-AGC, LOC104827556, LOC104804860, LOC104827377, LOC104819863, LOC104824811,
LOC104807550, LOC104824438, LOC104825610, LOC104810229, LOC104819716, LOC104804330, LOC104802529, LOC104809920, LOC104812346, LOC104822038, LOC104804622, LOC104810689, LOC104809844, LOC104823462, LOC104801257, LOC104824051, LOC104821941, LOC104804675, LOC104803400, LOC104816592, TRNAE-CUC, LOC104824549, LOC104812833, LOC104817358, LOC104811451,
LOC104805680, LOC104819408, LOC104822583, LOC104815980, LOC104812269, LOC104803281, LOC104812409, LOC104807616, LOC104812427, LOC104813773, LOC104805575, LOC104809099, LOC104820702, LOC104803037, LOC104826411, LOC104819414, LOC104801463, LOC104809957, LOC104805706, LOC104827215, LOC104814481, LOC104825980, LOC104811357, TRNAC-GCA, LOC104798631,
LOC104810660, LOC104805099, LOC104811007, LOC104807246, LOC104824977, LOC104820936, LOC104800677, LOC104803070, LOC104807159, LOC104826412, LOC104802534, LOC104811478, LOC104817237, LOC104827387, TRNAD-GUC, LOC104823516, LOC104822156, LOC104808038, LOC104820581, LOC104810098, LOC104820239, LOC104800327, LOC104804072, LOC104815961, LOC104818742,
LOC104817062, LOC104825756, LOC104805551, LOC104821198, LOC104811505, LOC104809571, LOC104820390, LOC104824132, LOC104799386, LOC104800175, LOC104800095, LOC104815497, LOC104806317, LOC104811884, LOC104801489, LOC104802890, LOC104810911, LOC104818325, LOC104826080, LOC104799981, LOC104812963, LOC104806235, LOC104816384, LOC104826952, LOC104818858,
LOC104824308, LOC104813741, LOC104818689, LOC104820377, LOC104809272, LOC104808014, LOC104820265, LOC104813317, LOC104818123, LOC104826074, LOC104814700, LOC104806171, LOC104805721, LOC104812836, LOC104821758, LOC104807650, LOC104823211, LOC104818182, LOC104813111, LOC104808632, LOC104809900, LOC104826871, LOC104814856, LOC104805180, LOC104804563,
LOC104826082, LOC104810869, LOC104811443, LOC104798677, LOC104810065, LOC104813320, LOC104802039, LOC104804463, LOC104798570, LOC104801096, LOC104812204, LOC104801460, LOC104812403, LOC104818839, LOC104826921, LOC104824189, LOC104806918, LOC104823750, LOC104806034, LOC104819550, LOC104823904, LOC104800569, LOC104804587, LOC104818106, LOC104802905,
LOC104821009, LOC104817646, LOC104800388, LOC104818862, LOC104827344, LOC104801992, LOC104807356, LOC104799754, LOC104827469, LOC104815960, LOC104802087, LOC104800001, LOC104799387, LOC104799517, LOC104813285, LOC104806018, LOC104815265, LOC104803846, LOC104811167, LOC104823283, LOC104804078, LOC104802054, LOC104802383, LOC104814352, LOC104813340,
LOC104808528, LOC104801348, LOC104798435, LOC104819018, LOC104802320, LOC104817490, LOC104807231, LOC104822953, LOC104821499, LOC104802806, LOC104823999, LOC104810564, LOC104822751, LOC104818205, LOC104823756, LOC104812385, LOC104814872, LOC104805433, LOC104805447, LOC104809236, LOC104809029, LOC104827749, LOC104812158, LOC104806232, LOC104812195,
LOC104818326, LOC104814382, LOC104815633, LOC104814192, LOC104804273, LOC104825810, LOC104822882, LOC104821035, LOC104799729, LOC104802160, LOC104823175, LOC104821851, LOC104819620, LOC104825891, LOC104819613, LOC104821343, LOC104802418, LOC104812999, LOC104814618, LOC104827031, LOC104817253, LOC104811241, LOC104814007, LOC104822907, LOC104814756,
LOC104825412, LOC104805155, LOC104807216, LOC104826641, LOC104821910, LOC104822344, LOC104815689, LOC104825970, LOC104823891, LOC104817050, LOC104821510, LOC104822776, LOC104811861, LOC104812093, LOC104822239, LOC104818982, LOC104805694, LOC104800190, TRNAG-GCC, LOC104804464, LOC104826687, LOC104818571, LOC104821026, LOC104824193, LOC104800319,
LOC104815001, LOC104820911, LOC104807209, LOC104803714, LOC104800838, LOC104812339, LOC104827426, LOC104811689, LOC104803081, LOC104818186, LOC104804110, LOC104806109, LOC104826576, LOC104824238, LOC104800164, LOC104811442, LOC104809812, LOC104816092, LOC104805282, LOC104816595, LOC104805533, LOC104815632, LOC104816676, LOC104812250, LOC104814771,
LOC104819160, LOC104811734, LOC104809971, LOC104804509, LOC104800521, LOC104812790, LOC104800466, LOC104827155, LOC104800945, LOC104802978, LOC104809191, LOC104799931, LOC104818124, LOC104809869, LOC104807933, LOC104825167, LOC104803398, LOC104799343, LOC104817881, LOC104821060, LOC104812915, LOC104818154, LOC104819103, LOC104811314, LOC104822618,
LOC104807714, LOC104822079, LOC104818347, LOC104810291, LOC104805632, LOC104802008, LOC104803351, LOC104801809, LOC104804405, LOC104802526, LOC104811674, LOC104809765, LOC104824054, LOC104816063, LOC104819579, LOC104799832, LOC104806065, LOC104818450, LOC104821260, LOC104821072, LOC104807024, LOC104814264, LOC104821152, LOC104825003, LOC104805999,
LOC104821175, LOC104811618, LOC104823635, LOC104801409, LOC104815453, LOC104813001, LOC104813878, LOC104819912, LOC104804533, LOC104818421, LOC104817238, LOC104820955, LOC104812914, LOC104803226, LOC104816324, LOC104816236, LOC104818672, LOC104818523, LOC104811227, LOC104825168, LOC104803065, LOC104825081, LOC104814939, LOC104819507, LOC104807948,
LOC104814823, LOC104824978, LOC104809321, LOC104799575, LOC104818731, LOC104819911, LOC104818332, LOC104814864, LOC104825557, LOC104803200, LOC104823958, LOC104819557, LOC104821036, LOC104826754, LOC104810346, LOC104806830, LOC104801493, LOC104811532, LOC104826073, LOC104818833, LOC104822019, LOC104802409, LOC104820954, LOC104822182, LOC104803571,
LOC104822487, LOC104820266, LOC104816326, TRNAL-AAG, LOC104820184, LOC104808521, LOC104808454, LOC104811599, LOC104824681, LOC104822153, LOC104822497, LOC104824548, LOC104802885, LOC104801899, LOC104824252, LOC104812868, LOC104801683, LOC104821309, LOC104801588, LOC104818917, LOC104824511, LOC104811703, LOC104802747, LOC104827697, LOC104815998,
LOC104807205, LOC104827422, LOC104826081, LOC104806163, LOC104807984, LOC104821131, LOC104817867, LOC104824859, LOC104824335, LOC104821349, LOC104808763, LOC104824643, LOC104818408, LOC104827573, LOC104810410, LOC104827698, LOC104806593, LOC104802165, LOC104815176, LOC104810170, TRNAN-GUU, LOC104824660, LOC104801300, LOC104824331, LOC104813310,
LOC104801015, LOC104816742, LOC104812068, LOC104799397, LOC104821727, LOC104809410, LOC104815429, LOC104814513, LOC104816403, LOC104799474, LOC104808971, LOC104809297, LOC104807360, LOC104802850, LOC104808222, LOC104813842, LOC104822375, LOC104815078, LOC104817350, LOC104810766, LOC104818485, LOC104815850, LOC104823046, LOC104821884, LOC104819171,
LOC104801333, LOC104820515, LOC104813521, LOC104819007, LOC104826743, LOC104807468, LOC104826800, LOC104807806, LOC104814772, LOC104824612, LOC104813096, LOC104817515, LOC104802929, LOC104820635, LOC104814333, LOC104823744, LOC104805341, LOC104807722, LOC104811790, LOC104799450, LOC104823871, LOC104824472, LOC104808750, LOC104802611, LOC104806083,
LOC104811331, LOC104812410, LOC104815238, LOC104825944, LOC104806977, LOC104826053, LOC104818712, LOC104805197, LOC104818112, LOC104814793, LOC104824813, LOC104801792, LOC104817596, LOC104804425, LOC104823089, LOC104798614, LOC104810274, LOC104824237, LOC104826896

Regulon: LOC104812619 targets
Product: auxin response factor 3-like
